Organism: Mus musculus (translated from human by orthology)
Evidence: text mining, prediction, high-throughput screens or automatic expansion of pathway diagrams; not curated as such by hand

Text-mined or predicted regulation:
1. Mycn (N-myc proto-oncogene protein) induces transcription of [this gene product] [GEREDB; PMID 19724862]
2. Tcf7l2 induces transcription of [this gene product] [TFactS, DoRothEA confidence D; PMID 17660948]
3. Transcription factors without a cited paper, each regulates transcription of [this gene product]: Ctcf, Egr1, Esr1, Stat1, Tfap2c, Znf263 [PAZAR, DoRothEA confidence D]; Mbd3 [ReMap, DoRothEA confidence D]; Tp53 [RegNetwork, TRED, DoRothEA confidence D]

Target: Birc7
Identifier: A2AWP0
Protein name: Baculoviral IAP repeat-containing protein 7